Organism: Halorarius litoreus BND22, genome GCF_024362405.1 (Euryarchaeota); 8 of 8 orthologous groups of one pathway present.

- NtpA, Archaeal/vacuolar-type H+-ATPase catalytic subunit A/Vma1 (COG1155; EC 7.1.2.2): NL126_RS11420 (WP_255195001.1, 585 aa)
- NtpB, Archaeal/vacuolar-type H+-ATPase subunit B/Vma2 (COG1156; EC 7.1.2.2): NL126_RS11425 (WP_255195002.1, 473 aa)
- NtpI, Archaeal/vacuolar-type H+-ATPase subunit I/STV1 (COG1269; EC 7.1.2.2): NL126_RS11395 (WP_255194996.1, 734 aa)
- NtpE, Archaeal/vacuolar-type H+-ATPase subunit E/Vma4 (COG1390; EC 7.1.2.2): NL126_RS11405 (WP_255194998.1, 194 aa)
- NtpD, Archaeal/vacuolar-type H+-ATPase subunit D/Vma8 (COG1394; EC 7.1.2.2): NL126_RS11440 (WP_255195005.1, 229 aa), NL126_RS20095 (WP_255196667.1, 215 aa)
- NtpF, Archaeal/vacuolar-type H+-ATPase subunit F/Vma7 (COG1436; EC 7.1.2.2): NL126_RS11415 (WP_255195000.1, 109 aa)
- NtpC, Archaeal/vacuolar-type H+-ATPase subunit C/Vma6 (COG1527; EC 7.1.2.2): NL126_RS11410 (WP_255194999.1, 352 aa)
- NtpH, Archaeal/vacuolar-type H+-ATPase subunit H (COG2811; EC 7.1.2.2): NL126_RS11390 (WP_255194995.1, 110 aa)

Pathway or system: A/V-type ATP synthase.
